Fatty acid synthesis in Clostridium caminithermale DSM 15212
Subsystem of EMBL GEMs Clostridium caminithermale DSM 15212, a genome-scale metabolic model of Clostridium caminithermale DSM 15212. It holds 5 reactions.
The model file names no subsystems; reactions are grouped by the subsystem or pathway that their identifiers have in BiGG, VMH, KEGG or MetaCyc, so a group may be only a fragment of its pathway.

reaction | equation | compartment | EC | gene rule | PMID
Fatty acid biosynthesis (n-C10:0) | Acetoacetyl-ACP + 11 H+ + 3 Malonyl-[acyl-carrier protein] + 8 NADPH -> 3 Acyl carrier protein + 3 CO2 + Decanoyl-ACP (n-C10:0ACP) + 4 H2O + 8 NADP+ | cytosol | - | - | -
Fatty acid biosynthesis (n-C12:0) | Decanoyl-ACP (n-C10:0ACP) + 3 H+ + Malonyl-[acyl-carrier protein] + 2 NADPH -> Acyl carrier protein + CO2 + Dodecanoyl-ACP (n-C12:0ACP) + H2O + 2 NADP+ | cytosol | - | - | -
Fatty acid biosynthesis (n-C14:1) | Dodecanoyl-ACP (n-C12:0ACP) + 2 H+ + Malonyl-[acyl-carrier protein] + NADPH -> Acyl carrier protein + CO2 + H2O + NADP+ + Cis-tetradec-7-enoyl-[acyl-carrier protein] (n-C14:1) | cytosol | - | - | -
Fatty acid biosynthesis (n-C16:1) | 2 H+ + Malonyl-[acyl-carrier protein] + Myristoyl-ACP (n-C14:0ACP) + NADPH -> Acyl carrier protein + CO2 + H2O + Cis-hexadec-9-enoyl-[acyl-carrier protein] (n-C16:1) + NADP+ | cytosol | - | - | -
Fatty acid biosynthesis (n-C18:0) | 3 H+ + Malonyl-[acyl-carrier protein] + 2 NADPH + Palmitoyl-ACP (n-C16:0ACP) -> Acyl carrier protein + CO2 + H2O + 2 NADP+ + Octadecanoyl-ACP (n-C18:0ACP) | cytosol | - | - | -